Gprc5b
Organism: Mus musculus (translated from human by orthology)
Evidence: text mining, prediction, high-throughput screens or automatic expansion of pathway diagrams; not curated as such by hand
Identifier: Q923Z0
Protein name: G protein-coupled receptor family C group 5 member B

Text-mined or predicted regulation:
1. Transcription factors without a cited paper, each regulates transcription of Gprc5b: Ctcf, Ets1, Foxa1, Foxp1, Gata3, Hnf4a [PAZAR, DoRothEA confidence D]; E2f6, Nanog, Pou5f1 [ReMap, DoRothEA confidence D]; Egr1, Tfap2c [HOCOMOCO, PAZAR, DoRothEA confidence C]; Klf9 [HOCOMOCO, ReMap, DoRothEA confidence C]; Mitf [ARACNe-GTEx, PAZAR, DoRothEA confidence D]; Rad21 [ENCODE-proximal]